EMBL GEMs Desulfovibrio brasiliensis JCM 12178: Transport, Outer Membrane Porin
Organism: Desulfovibrio brasiliensis JCM 12178
56 reactions and 3 genes.
The model file names no subsystems; reactions are grouped by the subsystem or pathway that their identifiers have in BiGG, VMH, KEGG or MetaCyc, so a group may be only a fragment of its pathway.

1. LalaDgluMdap (tripeptide) transport via diffusion (extracellular to periplasm) (3PEPTtex)
   L-alanine-D-glutamate-meso-2,6-diaminoheptanedioate [extracellular space] <=> L-alanine-D-glutamate-meso-2,6-diaminoheptanedioate [periplasm]

2. Acetate transport via diffusion (extracellular to periplasm) (ACtex)
   Acetate [extracellular space] <=> Acetate [periplasm]
   Genes: WP_054648950.1 or WP_054653140.1

3. D-alanyl-D-alanine (DalaDala) transport via diffusion (extracellular to periplasm) (ALAALAtex)
   D-Alanyl-D-alanine [extracellular space] <=> D-Alanyl-D-alanine [periplasm]

4. L-alanine transport via diffusion (extracellular to periplasm) (ALAtex)
   L-Alanine [extracellular space] <=> L-Alanine [periplasm]

5. GlcNAc-anhMurNAc transport via diffusion (extracellular to periplasm) (ANHGMtex)
   N-Acetyl-D-glucosamine(anhydrous)N-Acetylmuramic acid [extracellular space] <=> N-Acetyl-D-glucosamine(anhydrous)N-Acetylmuramic acid [periplasm]

6. Butyrate transport via diffusion (extracellular to periplasm) (BUTtex)
   Butyrate (n-C4:0) [extracellular space] <=> Butyrate (n-C4:0) [periplasm]
   Genes: WP_054648950.1 or WP_054653140.1

7. Calcium (Ca+2) transport via diffusion (extracellular to periplasm) (CA2tex), EC 3.6.3.8
   Calcium [extracellular space] <=> Calcium [periplasm]
   Genes: WP_054648950.1 or WP_054653140.1

8. Cadmium (Cd+2) transport via diffusion (extracellular to periplasm) (CD2tex)
   Cadmium [extracellular space] <=> Cadmium [periplasm]
   Genes: WP_054648950.1 or WP_054653140.1

9. Choline transport via diffusion (extracellular to periplasm) (CHLtex)
   Choline [extracellular space] <=> Choline [periplasm]

10. Chloride (Cl-1) transport via diffusion (extracellular to periplasm) (CLtex)
   Chloride [extracellular space] <=> Chloride [periplasm]
   Genes: WP_054648950.1 or WP_054653140.1

11. CO2 transport via diffusion (extracellular to periplasm) (CO2tex)
   CO2 [extracellular space] <=> CO2 [periplasm]
   Genes: WP_054648950.1 or WP_054653140.1

12. Cobalt (Co+2) transport via diffusion (extracellular to periplasm) (COBALT2tex)
   Co2+ [extracellular space] <=> Co2+ [periplasm]
   Genes: WP_054648950.1 or WP_054653140.1

13. Copper (Cu+2) transport via diffusion (extracellular to periplasm) (CU2tex)
   Cu2+ [extracellular space] <=> Cu2+ [periplasm]
   Genes: WP_054648950.1 or WP_054653140.1

14. D-arabinose transport via diffusion (extracellular to periplasm) (DARBtex)
   D Arabinose [extracellular space] <=> D Arabinose [periplasm]

15. Decanoate transport via diffusion (extracellular to periplasm) (DCAtex)
   Decanoate (n-C10:0) [extracellular space] <=> Decanoate (n-C10:0) [periplasm]

16. Ethanol transport via diffusion (extracellular to periplasm) (ETOHtex)
   Ethanol [extracellular space] <=> Ethanol [periplasm]
   Genes: WP_054648950.1 or WP_054653140.1

17. Iron (II) transport via diffusion (extracellular to periplasm) (FE2tex)
   Fe2+ [extracellular space] <=> Fe2+ [periplasm]
   Genes: WP_054648950.1 or WP_054653140.1

18. Formate transport via diffusion (extracellular to periplasm) (FORtex)
   Formate [extracellular space] <=> Formate [periplasm]
   Genes: WP_054648950.1 or WP_054653140.1

19. Glycero-3-phosphoethanolamine transport via diffusion (extracellular to periplasm) (G3PEtex)
   Sn-Glycero-3-phosphoethanolamine [extracellular space] <=> Sn-Glycero-3-phosphoethanolamine [periplasm]

20. D-galactose transport via diffusion (extracellular to periplasm) (GALtex)
   D-Galactose [extracellular space] <=> D-Galactose [periplasm]

21. D-galacturonate transport via diffusion (extracellular to periplasm) (GALURtex)
   D-Galacturonate [extracellular space] <=> D-Galacturonate [periplasm]
   Genes: WP_054648950.1 or WP_054653140.1

22. D-gluconate transport via diffusion (extracellular to periplasm) (GLCNtex)
   D-Gluconate [extracellular space] <=> D-Gluconate [periplasm]

23. Glucose transport via diffusion (extracellular to periplasm) (GLCtex)
   D-Glucose [extracellular space] <=> D-Glucose [periplasm]

24. D-glucuronat transport via diffusion (extracellular to periplasm) (GLCURtex)
   D-Glucuronate [extracellular space] <=> D-Glucuronate [periplasm]
   Genes: WP_054648950.1 or WP_054653140.1

25. L-glutamine transport via diffusion (extracellular to periplasm) (GLNtex)
   L-Glutamine [extracellular space] <=> L-Glutamine [periplasm]

26. Glycerol transport via diffusion (extracellular to periplasm) (GLYCtex)
   Glycerol [extracellular space] <=> Glycerol [periplasm]
   Genes: WP_054648950.1 or WP_054653140.1

27. H2O transport via diffusion (extracellular to periplasm) (H2Otex)
   H2O [extracellular space] <=> H2O [periplasm]
   Genes: WP_054648950.1 or WP_054651908.1 or WP_054653140.1 (can also be spontaneous)

28. H2s transport via diffusion (extracellular to periplasm) (H2Stex)
   Hydrogen sulfide [extracellular space] <=> Hydrogen sulfide [periplasm]

29. Hydrogen transport via diffusion (extracellular to periplasm) (H2tex)
   H2 [extracellular space] <=> H2 [periplasm]
   Genes: WP_054648950.1 or WP_054653140.1

30. Mercury (Hg+2) transport via diffusion (extracellular to periplasm) (HG2tex)
   Hg2+ [extracellular space] <=> Hg2+ [periplasm]

31. Proton transport via diffusion (extracellular to periplasm) (Htex)
   H+ [extracellular space] <=> H+ [periplasm]
   Genes: WP_054648950.1 or WP_054653140.1

32. Hypoxanthine transport via diffusion (extracellular to periplasm) (HYXNtex)
   Hypoxanthine [extracellular space] <=> Hypoxanthine [periplasm]
   Genes: WP_054648950.1 or WP_054653140.1

33. L-isoleucine transport via diffusion (extracellular to periplasm) (ILEtex)
   L-Isoleucine [extracellular space] <=> L-Isoleucine [periplasm]
   Genes: WP_054648950.1 or WP_054653140.1

34. Potassium transport via diffusion (extracellular to periplasm) (Ktex)
   Potassium [extracellular space] <=> Potassium [periplasm]
   Genes: WP_054648950.1 or WP_054653140.1

35. L-leucine transport via diffusion (extracellular to periplasm) (LEUtex)
   L-Leucine [extracellular space] <=> L-Leucine [periplasm]
   Genes: WP_054648950.1 or WP_054653140.1

36. L-lysine transport via diffusion (extracellular to periplasm) (LYStex)
   L-Lysine [extracellular space] <=> L-Lysine [periplasm]
   Genes: WP_054648950.1 or WP_054653140.1

37. Malate transport via diffusion (extracellular to periplasm) (MALtex)
   L-Malate [extracellular space] <=> L-Malate [periplasm]

38. Methanol transport via diffusion (extracellular to periplasm) (MEOHtex)
   Methanol [extracellular space] <=> Methanol [periplasm]
   Genes: WP_054648950.1 or WP_054653140.1

39. Magnesium (Mg+2) transport via diffusion (extracellular to periplasm) (MG2tex)
   Magnesium [extracellular space] <=> Magnesium [periplasm]
   Genes: WP_054648950.1 or WP_054653140.1

40. Manganese (Mn+2) transport via diffusion (extracellular to periplasm) (MNtex)
   Mn2+ [extracellular space] <=> Mn2+ [periplasm]
   Genes: WP_054648950.1 or WP_054653140.1

41. Sodium transport via diffusion (extracellular to periplasm) (NAtex)
   Sodium [extracellular space] <=> Sodium [periplasm]
   Genes: WP_054648950.1 or WP_054653140.1

42. Ammonia transport via diffusion (extracellular to periplasm) (NH4tex)
   Ammonium [extracellular space] <=> Ammonium [periplasm]
   Genes: WP_054648950.1 or WP_054653140.1 (can also be spontaneous)

43. Nickel transport via diffusion (extracellular to periplasm) (NI2tex)
   Nickel [extracellular space] <=> Nickel [periplasm]
   Genes: WP_054648950.1 or WP_054653140.1

44. Nitrite transport via diffusion (extracellular to periplasm) (NO2tex)
   Nitrite [extracellular space] <=> Nitrite [periplasm]
   Genes: WP_054648950.1 or WP_054653140.1

45. Nitrate transport via diffusion (extracellular to periplasm) (NO3tex)
   Nitrate [extracellular space] <=> Nitrate [periplasm]
   Genes: WP_054648950.1 or WP_054653140.1

46. Octanoate transport via diffusion (extracellular to periplasm) (OCTAtex)
   Octanoate (n-C8:0) [extracellular space] <=> Octanoate (n-C8:0) [periplasm]

47. Phosphate transport via diffusion (extracellular to periplasm) (PItex)
   Phosphate [extracellular space] <=> Phosphate [periplasm]
   Genes: WP_054648950.1 or WP_054653140.1

48. Propionate transport via diffusion (PPAtex)
   Propionate (n-C3:0) [extracellular space] <=> Propionate (n-C3:0) [periplasm]
   Genes: WP_054648950.1 or WP_054653140.1

49. Putrescine transport via diffusion (extracellular to periplasm) (PTRCtex)
   Putrescine [extracellular space] <=> Putrescine [periplasm]

50. Pyruvate transport via diffusion (extracellular to periplasm) (PYRtex)
   Pyruvate [extracellular space] <=> Pyruvate [periplasm]
   Genes: WP_054648950.1 or WP_054653140.1

51. Ribose transport via diffusion (extracellular to periplasm) (RIBtex)
   D-Ribose [extracellular space] <=> D-Ribose [periplasm]

52. Sulfite transport via diffusion (extracellular to periplasm) (SO3tex)
   Sulfite [extracellular space] <=> Sulfite [periplasm]
   Genes: WP_054648950.1 or WP_054653140.1

53. Sulfate transport via diffusion (extracellular to periplasm) (SO4tex)
   Sulfate [extracellular space] <=> Sulfate [periplasm]
   Genes: WP_054648950.1 or WP_054653140.1

54. Thiosulfate transport via diffusion (extracellular to periplasm) (TSULtex)
   Thiosulfate [extracellular space] <=> Thiosulfate [periplasm]
   Genes: WP_054648950.1 or WP_054653140.1

55. L-valine transport via diffusion (extracellular to periplasm) (VALtex)
   L-Valine [extracellular space] <=> L-Valine [periplasm]
   Genes: WP_054648950.1 or WP_054653140.1

56. Zinc (Zn+2) transport via diffusion (extracellular to periplasm) (Zn2tex)
   Zinc [extracellular space] <=> Zinc [periplasm]
   Genes: WP_054648950.1 or WP_054653140.1